Sec pathway in Steroidobacter denitrificans DSM 18526

Genome GCF_001579945.1 (Gammaproteobacteria); 8 of 9 orthologous groups present.

- SecA, Preprotein translocase subunit SecA (COG0653): ACG33_RS01760 (WP_066918191.1, 910 aa)
- SecB, Preprotein translocase subunit SecB (COG1952): ACG33_RS15435 (WP_066922559.1, 168 aa)
- SecE, Preprotein translocase subunit SecE (COG0690): ACG33_RS05180 (WP_066919281.1, 125 aa)
- SecG, Protein translocase subunit SecG (COG1314): ACG33_RS06865 (WP_237392717.1, 130 aa)
- SecY, Preprotein translocase subunit SecY (COG0201): ACG33_RS05345 (WP_066922842.1, 434 aa)
- Srp, Signal recognition particle GTPase Srp/Ffh (COG0541): ACG33_RS05090 (WP_066919259.1, 451 aa)
- FtsY, Signal recognition particle GTPase FtsY (COG0552): ACG33_RS13895 (WP_237392634.1, 308 aa)
- YidC, Membrane protein insertase Oxa1/YidC/SpoIIIJ (COG0706): ACG33_RS15515 (WP_066922591.1, 561 aa)
Not found in this genome: Oxa1 (COG1422)
